Organism: Pollutimonas thiosulfatoxidans. Proteins placed by automatic annotation (unreviewed entries).

Sub-pathway: heme O from protoheme
Step 1 of 1: heme o synthase (EC 2.5.1.141). Genes: ctaB (CKA81_15045, A0A410GFF4)
  heme b + (2E,6E)-farnesyl diphosphate + H2O = Fe(II)-heme o + diphosphate [RHEA:28070]

Pathway: heme O biosynthesis (porphyrin-containing compound metabolism) in Pollutimonas thiosulfatoxidans.
